FMN biosynthesis in Xylanibacter rarus

Class: Cofactor biosynthesis. Proteins placed by automatic annotation (unreviewed entries).

Sub-pathway: FMN from riboflavin (ATP route)
Step 1 of 1: riboflavin kinase (EC 2.7.1.26); FAD synthase (EC 2.7.7.2). Genes: ACU52_06610 (A0A8E1QZ85)
  riboflavin + ATP = FMN + ADP + H(+) [RHEA:14357]
  FMN + ATP + H(+) = FAD + diphosphate [RHEA:17237]
